Siroheme biosynthesis in Paenibacillus anaericanus

Class: Porphyrin-containing compound metabolism. Proteins placed by automatic annotation (unreviewed entries).

Sub-pathway: sirohydrochlorin from precorrin-2
Step 1 of 1: precorrin-2 dehydrogenase (EC 1.3.1.76). Genes: EJP82_24575 (A0A3S1E998)
  precorrin-2 + NAD(+) = sirohydrochlorin + NADH + 2 H(+) [RHEA:15613]
